Riboflavin biosynthesis in Cloacibacterium normanense

Class: Cofactor biosynthesis. Proteins placed by automatic annotation (unreviewed entries).

Sub-pathway: 2-hydroxy-3-oxobutyl phosphate from D-ribulose 5-phosphate
Step 1 of 1: 3,4-dihydroxy-2-butanone-4-phosphate synthase (EC 4.1.99.12). Genes: ribB (BHF72_1575, A0A1E5UG98)
  D-ribulose 5-phosphate = (2S)-2-hydroxy-3-oxobutyl phosphate + formate + H(+) [RHEA:18457]

Sub-pathway: 5-amino-6-(D-ribitylamino)uracil from GTP
Step 1 of 4: GTP cyclohydrolase II (EC 3.5.4.25). Genes: ribA (BHF72_0802, A0A1E5UBC9), ribA (BHF72_1128, A0A1E5UHK3)
  GTP + 4 H2O = 2,5-diamino-6-hydroxy-4-(5-phosphoribosylamino)-pyrimidine + formate + 2 phosphate + 3 H(+) [RHEA:23704]
Step 2 of 4: diaminohydroxyphosphoribosylaminopyrimidine deaminase (EC 3.5.4.26); 5-amino-6-(5-phosphoribosylamino)uracil reductase (EC 1.1.1.193). Genes: ribD (BHF72_1522, A0A1E5UGN9)
  2,5-diamino-6-hydroxy-4-(5-phosphoribosylamino)-pyrimidine + H2O + H(+) = 5-amino-6-(5-phospho-D-ribosylamino)uracil + NH4(+) [RHEA:21868]
  5-amino-6-(5-phospho-D-ribitylamino)uracil + NADP(+) = 5-amino-6-(5-phospho-D-ribosylamino)uracil + NADPH + H(+) [RHEA:17845]

Sub-pathway: riboflavin from 2-hydroxy-3-oxobutyl phosphate and 5-amino-6-(D-ribitylamino)uracil
Step 1 of 2: 6,7-dimethyl-8-ribityllumazine synthase (EC 2.5.1.78). Genes: ribH (BHF72_0471, A0A1E5UBT2)
  (2S)-2-hydroxy-3-oxobutyl phosphate + 5-amino-6-(D-ribitylamino)uracil = 6,7-dimethyl-8-(1-D-ribityl)lumazine + phosphate + 2 H2O + H(+) [RHEA:26152]
